Glutathione redox reactions I

Organism: Brassica napus
Source: Plant Reactome R-BNA-1119437

Inferred computationally, by protein orthology, from the curated rice pathway; names of forms and residue numbers follow that pathway's proteins.

Part of: Cofactor biosyntheses

Steps in order:

(1) glutathione peroxidase
Reaction: H2O2 + 2 GSH → GSSG + 2 H2O
Location: cytosol
Catalyst: Glutathione peroxidase., glutathione peroxidase activity (EC 1.11.1.9)
Where:
  GSH = glutathionate(1-)
  GSSG = glutathione disulfide(2-)
  Glutathione peroxidase. = any of Homologues of glutathione peroxidase domain containing protein (LOC_OS03G24380.1), Homologues of glutathione peroxidase (LOC_OS06G08670.1), Homologues of glutathione peroxidase domain containing protein (LOC_OS04G46960.1), Homologues of glutathione peroxidase (LOC_OS11G18170.1)
  Homologues of glutathione peroxidase domain containing protein (LOC_OS03G24380.1) = any of GSBRNA2T00038101001, GSBRNA2T00085132001, LOC106365432, GSBRNA2T00052060001, GSBRNA2T00133067001, GSBRNA2T00156763001, GSBRNA2T00023417001, GSBRNA2T00133070001, LOC106353331, LOC106407090
  Homologues of glutathione peroxidase (LOC_OS06G08670.1) = any of GSBRNA2T00127268001, GSBRNA2T00077755001, GSBRNA2T00111256001, LOC106368583, GSBRNA2T00099822001
  Homologues of glutathione peroxidase domain containing protein (LOC_OS04G46960.1) = any of GSBRNA2T00029360001, LOC106422382, LOC106446284, LOC106380476, LOC125577831
  Homologues of glutathione peroxidase (LOC_OS11G18170.1) = any of GSBRNA2T00048665001, GSBRNA2T00139070001, LOC125584243, LOC106388318, GSBRNA2T00142065001, GSBRNA2T00014598001
Leads to: step 2

(2) Glutathione-disulfide reductase
Reaction: GSSG + NADPH + H+ → 2 GSH + NADP+
Location: cytosol
Catalyst: Glutathione-disulfide reductase., glutathione-disulfide reductase (NADPH) activity (EC 1.8.1.7)
Where:
  Glutathione-disulfide reductase. = any of Homologues of glutathione-disulfide reductase (LOC_OS02G56850.1), Homologues of glutathione-disulfide reductase (LOC_OS03G06740.1)
  Homologues of glutathione-disulfide reductase (LOC_OS02G56850.1) = any of GSBRNA2T00142728001, GSBRNA2T00158350001, GSBRNA2T00128326001, GSBRNA2T00154884001
  Homologues of glutathione-disulfide reductase (LOC_OS03G06740.1) = any of GSBRNA2T00071116001, LOC106415160, LOC106415186, GSBRNA2T00126430001
Leads to: step 1

Participating genes (34): GSBRNA2T00014598001, GSBRNA2T00023417001, GSBRNA2T00029360001, GSBRNA2T00038101001, GSBRNA2T00048665001, GSBRNA2T00052060001, GSBRNA2T00071116001, GSBRNA2T00077755001, GSBRNA2T00085132001, GSBRNA2T00099822001, GSBRNA2T00111256001, GSBRNA2T00126430001, GSBRNA2T00127268001, GSBRNA2T00128326001, GSBRNA2T00133067001, GSBRNA2T00133070001, GSBRNA2T00139070001, GSBRNA2T00142065001, GSBRNA2T00142728001, GSBRNA2T00154884001, GSBRNA2T00156763001, GSBRNA2T00158350001, LOC106353331, LOC106365432, LOC106368583, LOC106380476, LOC106388318, LOC106407090, LOC106415160, LOC106415186, LOC106422382, LOC106446284, LOC125577831, LOC125584243